Oxidoreductases: acting on a peroxide as acceptor (EC 1.11) in the metabolic network rhea_DANRE of Danio rerio (Zebrafish) (Brachydanio rerio)

- glutathione peroxidase: 2 glutathione + H2O2 <=> glutathione disulfide + 2 H2O [generic compartment 1]. Genes: gpx8. EC 1.11.1.9
- prostamide/prostaglandin F2alpha synthase: [thioredoxin]-dithiol + prostamide H2 <=> [thioredoxin]-disulfide + prostamide F2alpha [generic compartment 1]. Genes: prxl2b. EC 1.11.1.20
- prostamide/prostaglandin F2alpha synthase: [thioredoxin]-dithiol + prostaglandin H2 <=> [thioredoxin]-disulfide + prostaglandin F2alpha [generic compartment 1]. Genes: prxl2b. EC 1.11.1.20
- catalase peroxidase: AH2 + H2O2 <=> A + 2 H2O [generic compartment 1]. Genes: cygb1 or cygb2 or mb. EC 1.11.1.21
- catalase: 2 H2O2 <=> O2 + 2 H2O [generic compartment 1]. Genes: cat. EC 1.11.1.6
